# Protein biosynthesis > translation initiation > Pre-Initiation Complex (PIC) module > eIF3 mRNA-to-PIC binding complex > component eIF3h

Organism: Panicum hallii
Source: MapMan bin assignment (PLAZA 5.0)

Genes assigned to this bin (1):
- Pahal.7G116300

Identifier: 17.4.1.3.8
Parent bin: Protein biosynthesis > translation initiation > Pre-Initiation Complex (PIC) module > eIF3 mRNA-to-PIC binding complex
